Glycerophospholipid metabolism in Stenotrophomonas panacihumi JCM 16536
Subsystem of EMBL GEMs Stenotrophomonas panacihumi JCM 16536, a genome-scale metabolic model of Stenotrophomonas panacihumi JCM 16536. It holds 160 reactions and 16 genes.
The model file names no subsystems; reactions are grouped by the subsystem or pathway that their identifiers have in BiGG, VMH, KEGG or MetaCyc, so a group may be only a fragment of its pathway.

1. 2-acyl-glycerophospho-ethanolamine acyltransferase (n-C12:0)
   2-Acyl-sn-glycero-3-phosphoethanolamine (n-C12:0) + ATP + Dodecanoate (n-C12:0) => AMP + Phosphatidylethanolamine (didodecanoyl, n-C12:0) + Diphosphate  (cytosol)
   Genes: WP_057649134.1

2. 2-acyl-glycerophospho-ethanolamine acyltransferase (n-C14:0)
   2-Acyl-sn-glycero-3-phosphoethanolamine (n-C14:0) + ATP + Tetradecanoate (n-C14:0) => AMP + Phosphatidylethanolamine (ditetradecanoyl, n-C14:0) + Diphosphate  (cytosol)
   Genes: WP_057649134.1

3. 2-acyl-glycerophospho-ethanolamine acyltransferase (n-C14:1)
   2-Acyl-sn-glycero-3-phosphoethanolamine (n-C14:1) + ATP + Tetradecenoate (n-C14:1) => AMP + Phosphatidylethanolamine (ditetradec-7-enoyl, n-C14:1) + Diphosphate  (cytosol)
   Genes: WP_057649134.1

4. 2-acyl-glycerophospho-ethanolamine acyltransferase (n-C16:0), EC 2.3.1.40
   2-Acyl-sn-glycero-3-phosphoethanolamine (n-C16:0) + ATP + Hexadecanoate (n-C16:0) => AMP + Phosphatidylethanolamine (dihexadecanoyl, n-C16:0) + Diphosphate  (cytosol)
   Genes: WP_057649134.1

5. 2-acyl-glycerophospho-ethanolamine acyltransferase (n-C16:1)
   2-Acyl-sn-glycero-3-phosphoethanolamine (n-C16:1) + ATP + Hexadecenoate (n-C16:1) => AMP + Phosphatidylethanolamine (dihexadec-9enoyl, n-C16:1) + Diphosphate  (cytosol)
   Genes: WP_057649134.1

6. 2-acyl-glycerophospho-ethanolamine acyltransferase (n-C18:0), EC 2.3.1.40
   2-Acyl-sn-glycero-3-phosphoethanolamine (n-C18:0) + ATP + Octadecanoate (n-C18:0) => AMP + Phosphatidylethanolamine (dioctadecanoyl, n-C18:0) + Diphosphate  (cytosol)
   Genes: WP_057649134.1

7. 2-acyl-glycerophospho-ethanolamine acyltransferase (n-C18:1)
   2-Acyl-sn-glycero-3-phosphoethanolamine (n-C18:1) + ATP + Octadecenoate (n-C18:1) => AMP + Phosphatidylethanolamine (dioctadec-11-enoyl, n-C18:1) + Diphosphate  (cytosol)
   Genes: WP_057649134.1

8. 2-acyl-glycerophospho-glycerol acyltransferase (n-C12:0)
   2-Acyl-sn-glycero-3-phosphoglycerol (n-C12:0) + ATP + Dodecanoate (n-C12:0) => AMP + Phosphatidylglycerol (didodecanoyl, n-C12:0) + Diphosphate  (cytosol)
   Genes: WP_057649134.1

9. 2-acyl-glycerophospho-glycerol acyltransferase (n-C14:0)
   2-Acyl-sn-glycero-3-phosphoglycerol (n-C14:0) + ATP + Tetradecanoate (n-C14:0) => AMP + Phosphatidylglycerol (ditetradecanoyl, n-C14:0) + Diphosphate  (cytosol)
   Genes: WP_057649134.1

10. 2-acyl-glycerophospho-glycerol acyltransferase (n-C14:1)
   2-Acyl-sn-glycero-3-phosphoglycerol (n-C14:1) + ATP + Tetradecenoate (n-C14:1) => AMP + Phosphatidylglycerol (ditetradec-7-enoyl, n-C14:1) + Diphosphate  (cytosol)
   Genes: WP_057649134.1

11. 2-acyl-glycerophospho-glycerol acyltransferase (n-C16:0)
   2-Acyl-sn-glycero-3-phosphoglycerol (n-C16:0) + ATP + Hexadecanoate (n-C16:0) => AMP + Phosphatidylglycerol (dihexadecanoyl, n-C16:0) + Diphosphate  (cytosol)
   Genes: WP_057649134.1

12. 2-acyl-glycerophospho-glycerol acyltransferase (n-C16:1)
   2-Acyl-sn-glycero-3-phosphoglycerol (n-C16:1) + ATP + Hexadecenoate (n-C16:1) => AMP + Phosphatidylglycerol (dihexadec-9-enoyl, n-C16:1) + Diphosphate  (cytosol)
   Genes: WP_057649134.1

13. 2-acyl-glycerophospho-glycerol acyltransferase (n-C18:0)
   2-Acyl-sn-glycero-3-phosphoglycerol (n-C18:0) + ATP + Octadecanoate (n-C18:0) => AMP + Phosphatidylglycerol (dioctadecanoyl, n-C18:0) + Diphosphate  (cytosol)
   Genes: WP_057649134.1

14. 2-acyl-glycerophospho-glycerol acyltransferase (n-C18:1)
   2-Acyl-sn-glycero-3-phosphoglycerol (n-C18:1) + ATP + Octadecenoate (n-C18:1) => AMP + Phosphatidylglycerol (dioctadec-11-enoyl, n-C18:1) + Diphosphate  (cytosol)
   Genes: WP_057649134.1

15. Glycerol-3-phosphate dehydrogenase (NADP), EC 1.1.1.94
   Dihydroxyacetone phosphate + H+ + NADPH => Glycerol 3-phosphate + NADP+  (cytosol)
   Genes: WP_057644063.1

16. Glycerol-3-phosphate acyltransferase (C12:0), EC 2.3.1.15
   Dodecanoyl-ACP (n-C12:0ACP) + Glycerol 3-phosphate => 1-dodecanoyl-sn-glycerol 3-phosphate + Acyl carrier protein  (cytosol)
   Genes: WP_057645639.1

17. 1-tetradecanoyl-sn-glycerol 3-phosphate O-acyltransferase (n-C12:0), EC 2.3.1.51
   1-dodecanoyl-sn-glycerol 3-phosphate + Dodecanoyl-ACP (n-C12:0ACP) => Acyl carrier protein + 1,2-didodecanoyl-sn-glycerol 3-phosphate  (cytosol)

18. CDP-diacylglycerol synthetase (n-C12:0), EC 2.7.7.41
   CTP + H+ + 1,2-didodecanoyl-sn-glycerol 3-phosphate => CDP-1,2-didodecanoylglycerol + Diphosphate  (cytosol)
   Genes: WP_057649315.1

19. Phosphatidylglycerol synthase (n-C12:0), EC 2.7.8.5
   CDP-1,2-didodecanoylglycerol + Glycerol 3-phosphate => CMP + H+ + Phosphatidylglycerophosphate (didodecanoyl, n-C12:0)  (cytosol)
   Genes: WP_057643501.1

20. Phosphatidylglycerol phosphate phosphatase (n-C14:0), EC 3.1.3.27
   H2O + Phosphatidylglycerophosphate (didodecanoyl, n-C12:0) => Phosphatidylglycerol (didodecanoyl, n-C12:0) + Phosphate  (cytosol)
   Genes: WP_057647223.1

21. Phosphatidylserine syntase (n-C12:0), EC 2.7.8.8
   CDP-1,2-didodecanoylglycerol + L-Serine => CMP + H+ + Phosphatidylserine (didodecanoyl, n-C12:0)  (cytosol)
   Genes: WP_057646276.1

22. Phosphatidylserine decarboxylase (n-C12:0), EC 4.1.1.65
   H+ + Phosphatidylserine (didodecanoyl, n-C12:0) => CO2 + Phosphatidylethanolamine (didodecanoyl, n-C12:0)  (cytosol)
   Genes: WP_057646126.1

23. Phosphatidate phosphatase (n-C12:0)
   H2O + 1,2-didodecanoyl-sn-glycerol 3-phosphate => 1,2-Diacyl-sn-glycerol (didodecanoyl, n-C12:0) + Phosphate  (cytosol)
   Genes: WP_057647223.1

24. Diacylglycerol kinase (n-C12:0)
   1,2-Diacyl-sn-glycerol (didodecanoyl, n-C12:0) + ATP => ADP + H+ + 1,2-didodecanoyl-sn-glycerol 3-phosphate  (cytosol)
   Genes: WP_057649408.1

25. Glycerol-3-phosphate acyltransferase (C14:0), EC 2.3.1.15
   Glycerol 3-phosphate + Myristoyl-ACP (n-C14:0ACP) => 1-tetradecanoyl-sn-glycerol 3-phosphate + Acyl carrier protein  (cytosol)

26. 1-tetradecanoyl-sn-glycerol 3-phosphate O-acyltransferase (n-C14:0), EC 2.3.1.51
   1-tetradecanoyl-sn-glycerol 3-phosphate + Myristoyl-ACP (n-C14:0ACP) => Acyl carrier protein + 1,2-ditetradecanoyl-sn-glycerol 3-phosphate  (cytosol)

27. CDP-diacylglycerol synthetase (n-C14:0), EC 2.7.7.41
   CTP + H+ + 1,2-ditetradecanoyl-sn-glycerol 3-phosphate => CDP-1,2-ditetradecanoylglycerol + Diphosphate  (cytosol)
   Genes: WP_057649315.1

28. Phosphatidylglycerol synthase (n-C14:0)
   CDP-1,2-ditetradecanoylglycerol + Glycerol 3-phosphate => CMP + H+ + Phosphatidylglycerophosphate (ditetradecanoyl, n-C14:0)  (cytosol)
   Genes: WP_057643501.1

29. Phosphatidylglycerol phosphate phosphatase (n-C14:0)
   H2O + Phosphatidylglycerophosphate (ditetradecanoyl, n-C14:0) => Phosphatidylglycerol (ditetradecanoyl, n-C14:0) + Phosphate  (cytosol)
   Genes: WP_057647223.1

30. Phosphatidylserine syntase (n-C14:0)
   CDP-1,2-ditetradecanoylglycerol + L-Serine => CMP + H+ + Phosphatidylserine (ditetradecanoyl, n-C14:0)  (cytosol)

31. Phosphatidylserine decarboxylase (n-C14:0)
   H+ + Phosphatidylserine (ditetradecanoyl, n-C14:0) => CO2 + Phosphatidylethanolamine (ditetradecanoyl, n-C14:0)  (cytosol)
   Genes: WP_057646126.1

32. Phosphatidate phosphatase (n-C14:0)
   H2O + 1,2-ditetradecanoyl-sn-glycerol 3-phosphate => 1,2-Diacyl-sn-glycerol (ditetradecanoyl, n-C14:0) + Phosphate  (cytosol)
   Genes: WP_057647223.1

33. Diacylglycerol kinase (n-C14:0)
   1,2-Diacyl-sn-glycerol (ditetradecanoyl, n-C14:0) + ATP => ADP + H+ + 1,2-ditetradecanoyl-sn-glycerol 3-phosphate  (cytosol)
   Genes: WP_057649408.1

34. Glycerol-3-phosphate acyltransferase (C14:1), EC 2.3.1.15
   Glycerol 3-phosphate + Cis-tetradec-7-enoyl-[acyl-carrier protein] (n-C14:1) => 1-tetradec-7-enoyl-sn-glycerol 3-phosphate + Acyl carrier protein  (cytosol)

35. 1-tetradec-7-enoyl-sn-glycerol 3-phosphate O-acyltransferase (n-C14:1), EC 2.3.1.51
   1-tetradec-7-enoyl-sn-glycerol 3-phosphate + Cis-tetradec-7-enoyl-[acyl-carrier protein] (n-C14:1) => Acyl carrier protein + 1,2-ditetradec-7-enoyl-sn-glycerol 3-phosphate  (cytosol)

36. CDP-diacylglycerol synthetase (n-C14:1), EC 2.7.7.41
   CTP + H+ + 1,2-ditetradec-7-enoyl-sn-glycerol 3-phosphate => CDP-1,2-ditetradec-7-enoylglycerol + Diphosphate  (cytosol)
   Genes: WP_057649315.1

37. Phosphatidylglycerol synthase (n-C14:1)
   CDP-1,2-ditetradec-7-enoylglycerol + Glycerol 3-phosphate => CMP + H+ + Phosphatidylglycerophosphate (ditetradec-7-enoyl, n-C14:1)  (cytosol)
   Genes: WP_057643501.1

38. Phosphatidylglycerol phosphate phosphatase (n-C14:1)
   H2O + Phosphatidylglycerophosphate (ditetradec-7-enoyl, n-C14:1) => Phosphatidylglycerol (ditetradec-7-enoyl, n-C14:1) + Phosphate  (cytosol)
   Genes: WP_057647223.1

39. Phosphatidylserine syntase (n-C14:1)
   CDP-1,2-ditetradec-7-enoylglycerol + L-Serine => CMP + H+ + Phosphatidylserine (ditetradec-7-enoyl, n-C14:1)  (cytosol)

40. Phosphatidylserine decarboxylase (n-C14:1)
   H+ + Phosphatidylserine (ditetradec-7-enoyl, n-C14:1) => CO2 + Phosphatidylethanolamine (ditetradec-7-enoyl, n-C14:1)  (cytosol)
   Genes: WP_057646126.1

41. Phosphatidate phosphatase (n-C14:1)
   H2O + 1,2-ditetradec-7-enoyl-sn-glycerol 3-phosphate => 1,2-Diacyl-sn-glycerol (ditetradec-7-enoyl, n-C14:1) + Phosphate  (cytosol)
   Genes: WP_057647223.1

42. Diacylglycerol kinase (n-C14:1)
   1,2-Diacyl-sn-glycerol (ditetradec-7-enoyl, n-C14:1) + ATP => ADP + H+ + 1,2-ditetradec-7-enoyl-sn-glycerol 3-phosphate  (cytosol)
   Genes: WP_057649408.1

43. Glycerol-3-phosphate acyltransferase (C16:0), EC 2.3.1.15
   Glycerol 3-phosphate + Palmitoyl-ACP (n-C16:0ACP) => 1-hexadecanoyl-sn-glycerol 3-phosphate + Acyl carrier protein  (cytosol)
   Genes: WP_057645639.1

44. 1-hexadecanoyl-sn-glycerol 3-phosphate O-acyltransferase (n-C16:0), EC 2.3.1.51
   1-hexadecanoyl-sn-glycerol 3-phosphate + Palmitoyl-ACP (n-C16:0ACP) => Acyl carrier protein + 1,2-dihexadecanoyl-sn-glycerol 3-phosphate  (cytosol)
   Genes: WP_057645435.1

45. CDP-diacylglycerol synthetase (n-C16:0), EC 2.7.7.41
   CTP + H+ + 1,2-dihexadecanoyl-sn-glycerol 3-phosphate => CDP-1,2-dihexadecanoylglycerol + Diphosphate  (cytosol)
   Genes: WP_057649315.1

46. CDPPT160
   CDP-1,2-dihexadecanoylglycerol + Myo-Inositol => CMP + H+ + Phosphatidyl 1D myo inositol  (cytosol)

47. Phosphatidylglycerol synthase (n-C16:0), EC 2.7.8.5
   CDP-1,2-dihexadecanoylglycerol + Glycerol 3-phosphate => CMP + H+ + Phosphatidylglycerophosphate (dihexadecanoyl, n-C16:0)  (cytosol)
   Genes: WP_057643501.1

48. Phosphatidylglycerol phosphate phosphatase (n-C16:0), EC 3.1.3.27
   H2O + Phosphatidylglycerophosphate (dihexadecanoyl, n-C16:0) => Phosphatidylglycerol (dihexadecanoyl, n-C16:0) + Phosphate  (cytosol)
   Genes: WP_057647223.1

49. Phosphatidylserine syntase (n-C16:0), EC 2.7.8.8
   CDP-1,2-dihexadecanoylglycerol + L-Serine => CMP + H+ + Phosphatidylserine (dihexadecanoyl, n-C16:0)  (cytosol)
   Genes: WP_057646276.1

50. Phosphatidylserine decarboxylase (n-C16:0), EC 4.1.1.65
   H+ + Phosphatidylserine (dihexadecanoyl, n-C16:0) => CO2 + Phosphatidylethanolamine (dihexadecanoyl, n-C16:0)  (cytosol)
   Genes: WP_057646126.1

51. Phosphatidate phosphatase (n-C16:0), EC 3.1.3.4
   H2O + 1,2-dihexadecanoyl-sn-glycerol 3-phosphate => 1,2-Diacyl-sn-glycerol (dihexadecanoyl, n-C16:0) + Phosphate  (cytosol)
   Genes: WP_057647223.1 or WP_081418093.1

52. Diacylglycerol kinase (n-C16:0), EC 2.7.1.107
   1,2-Diacyl-sn-glycerol (dihexadecanoyl, n-C16:0) + ATP => ADP + H+ + 1,2-dihexadecanoyl-sn-glycerol 3-phosphate  (cytosol)
   Genes: WP_057649408.1

53. Glycerol-3-phosphate acyltransferase (C16:1), EC 2.3.1.15
   Glycerol 3-phosphate + Cis-hexadec-9-enoyl-[acyl-carrier protein] (n-C16:1) => 1-hexadec-9-enoyl-sn-glycerol 3-phosphate + Acyl carrier protein  (cytosol)
   Genes: WP_057645639.1

54. 1-hexadec-7-enoyl-sn-glycerol 3-phosphate O-acyltransferase (n-C16:1), EC 2.3.1.51
   1-hexadec-9-enoyl-sn-glycerol 3-phosphate + Cis-hexadec-9-enoyl-[acyl-carrier protein] (n-C16:1) => Acyl carrier protein + 1,2-dihexadec-9-enoyl-sn-glycerol 3-phosphate  (cytosol)

55. CDP-diacylglycerol synthetase (n-C16:1), EC 2.7.7.41
   CTP + H+ + 1,2-dihexadec-9-enoyl-sn-glycerol 3-phosphate => CDP-1,2-dihexadec-9-enoylglycerol + Diphosphate  (cytosol)
   Genes: WP_057649315.1

56. Phosphatidylglycerol synthase (n-C16:1), EC 2.7.8.5
   CDP-1,2-dihexadec-9-enoylglycerol + Glycerol 3-phosphate => CMP + H+ + Phosphatidylglycerophosphate (dihexadec-9-enoyl, n-C16:1)  (cytosol)
   Genes: WP_057643501.1

57. Phosphatidylglycerol phosphate phosphatase (n-C16:1), EC 3.1.3.27
   H2O + Phosphatidylglycerophosphate (dihexadec-9-enoyl, n-C16:1) => Phosphatidylglycerol (dihexadec-9-enoyl, n-C16:1) + Phosphate  (cytosol)
   Genes: WP_057647223.1

58. Phosphatidylserine syntase (n-C16:1), EC 2.7.8.8
   CDP-1,2-dihexadec-9-enoylglycerol + L-Serine => CMP + H+ + Phosphatidylserine (dihexadec-9-enoyl, n-C16:1)  (cytosol)
   Genes: WP_057646276.1

59. Phosphatidylserine decarboxylase (n-C16:1), EC 4.1.1.65
   H+ + Phosphatidylserine (dihexadec-9-enoyl, n-C16:1) => CO2 + Phosphatidylethanolamine (dihexadec-9enoyl, n-C16:1)  (cytosol)
   Genes: WP_057646126.1

60. Phosphatidate phosphatase (n-C16:1)
   H2O + 1,2-dihexadec-9-enoyl-sn-glycerol 3-phosphate => 1,2-Diacyl-sn-glycerol (dihexadec-9-enoyl, n-C16:1) + Phosphate  (cytosol)
   Genes: WP_057647223.1

61. Diacylglycerol kinase (n-C16:1)
   1,2-Diacyl-sn-glycerol (dihexadec-9-enoyl, n-C16:1) + ATP => ADP + H+ + 1,2-dihexadec-9-enoyl-sn-glycerol 3-phosphate  (cytosol)
   Genes: WP_057649408.1

62. Glycerol-3-phosphate acyltransferase (C18:0), EC 2.3.1.15
   Glycerol 3-phosphate + Octadecanoyl-ACP (n-C18:0ACP) => 1-octadecanoyl-sn-glycerol 3-phosphate + Acyl carrier protein  (cytosol)
   Genes: WP_057645639.1

63. 1-octadecanoyl-sn-glycerol 3-phosphate O-acyltransferase (n-C18:0), EC 2.3.1.51
   1-octadecanoyl-sn-glycerol 3-phosphate + Octadecanoyl-ACP (n-C18:0ACP) => Acyl carrier protein + 1,2-dioctadecanoyl-sn-glycerol 3-phosphate  (cytosol)

64. CDP-diacylglycerol synthetase (n-C18:0), EC 2.7.7.41
   CTP + H+ + 1,2-dioctadecanoyl-sn-glycerol 3-phosphate => CDP-1,2-dioctadecanoylglycerol + Diphosphate  (cytosol)
   Genes: WP_057649315.1

65. Phosphatidylglycerol synthase (n-C18:0), EC 2.7.8.5
   CDP-1,2-dioctadecanoylglycerol + Glycerol 3-phosphate => CMP + H+ + Phosphatidylglycerophosphate (dioctadecanoyl, n-C18:0)  (cytosol)
   Genes: WP_057643501.1

66. Phosphatidylglycerol phosphate phosphatase (n-C18:0), EC 3.1.3.27
   H2O + Phosphatidylglycerophosphate (dioctadecanoyl, n-C18:0) => Phosphatidylglycerol (dioctadecanoyl, n-C18:0) + Phosphate  (cytosol)
   Genes: WP_057647223.1

67. Phosphatidylserine syntase (n-C18:0), EC 2.7.8.8
   CDP-1,2-dioctadecanoylglycerol + L-Serine => CMP + H+ + Phosphatidylserine (dioctadecanoyl, n-C18:0)  (cytosol)
   Genes: WP_057646276.1

68. Phosphatidylserine decarboxylase (n-C18:0), EC 4.1.1.65
   H+ + Phosphatidylserine (dioctadecanoyl, n-C18:0) => CO2 + Phosphatidylethanolamine (dioctadecanoyl, n-C18:0)  (cytosol)
   Genes: WP_057646126.1

69. Phosphatidate phosphatase (n-C18:0)
   H2O + 1,2-dioctadecanoyl-sn-glycerol 3-phosphate => 1,2-Diacyl-sn-glycerol (dioctadecanoyl, n-C18:0) + Phosphate  (cytosol)
   Genes: WP_057647223.1

70. Diacylglycerol kinase (n-C18:0)
   1,2-Diacyl-sn-glycerol (dioctadecanoyl, n-C18:0) + ATP => ADP + H+ + 1,2-dioctadecanoyl-sn-glycerol 3-phosphate  (cytosol)
   Genes: WP_057649408.1

71. Glycerol-3-phosphate acyltransferase (C18:1), EC 2.3.1.15
   Glycerol 3-phosphate + Cis-octadec-11-enoyl-[acyl-carrier protein] (n-C18:1) => 1-octadec-11-enoyl-sn-glycerol 3-phosphate + Acyl carrier protein  (cytosol)
   Genes: WP_057645639.1

72. 1-octadec-7-enoyl-sn-glycerol 3-phosphate O-acyltransferase (n-C18:1), EC 2.3.1.51
   1-octadec-11-enoyl-sn-glycerol 3-phosphate + Cis-octadec-11-enoyl-[acyl-carrier protein] (n-C18:1) => Acyl carrier protein + 1,2-dioctadec-11-enoyl-sn-glycerol 3-phosphate  (cytosol)

73. CDP-diacylglycerol synthetase (n-C18:1), EC 2.7.7.41
   CTP + H+ + 1,2-dioctadec-11-enoyl-sn-glycerol 3-phosphate => CDP-1,2-dioctadec-11-enoylglycerol + Diphosphate  (cytosol)
   Genes: WP_057649315.1

74. Phosphatidylglycerol synthase (n-C18:1), EC 2.7.8.5
   CDP-1,2-dioctadec-11-enoylglycerol + Glycerol 3-phosphate => CMP + H+ + Phosphatidylglycerophosphate (dioctadec-11-enoyl, n-C18:1)  (cytosol)
   Genes: WP_057643501.1

75. Phosphatidylglycerol phosphate phosphatase (n-C18:1), EC 3.1.3.27
   H2O + Phosphatidylglycerophosphate (dioctadec-11-enoyl, n-C18:1) => Phosphatidylglycerol (dioctadec-11-enoyl, n-C18:1) + Phosphate  (cytosol)
   Genes: WP_057647223.1

76. Phosphatidylserine syntase (n-C18:1), EC 2.7.8.8
   CDP-1,2-dioctadec-11-enoylglycerol + L-Serine => CMP + H+ + Phosphatidylserine (dioctadec-11-enoyl, n-C18:1)  (cytosol)
   Genes: WP_057646276.1

77. Phosphatidylserine decarboxylase (n-C18:1), EC 4.1.1.65
   H+ + Phosphatidylserine (dioctadec-11-enoyl, n-C18:1) => CO2 + Phosphatidylethanolamine (dioctadec-11-enoyl, n-C18:1)  (cytosol)
   Genes: WP_057646126.1

78. Phosphatidate phosphatase (n-C18:1)
   H2O + 1,2-dioctadec-11-enoyl-sn-glycerol 3-phosphate => 1,2-Diacyl-sn-glycerol (dioctadec-11-enoyl, n-C18:1) + Phosphate  (cytosol)
   Genes: WP_057647223.1

79. Diacylglycerol kinase (n-C18:1)
   1,2-Diacyl-sn-glycerol (dioctadec-11-enoyl, n-C18:1) + ATP => ADP + H+ + 1,2-dioctadec-11-enoyl-sn-glycerol 3-phosphate  (cytosol)
   Genes: WP_057649408.1

80. Phosphatidylglycerol phosphate phosphatase (periplasm, n-C14:0), EC 3.1.3.27
   H2O + Phosphatidylglycerophosphate (didodecanoyl, n-C12:0) => Phosphatidylglycerol (didodecanoyl, n-C12:0) + Phosphate  (periplasm)
   Genes: WP_057647223.1

81. Cardiolipin synthase (periplasmic, n-C12:0)
   2 Phosphatidylglycerol (didodecanoyl, n-C12:0) <=> Cardiolipin (tetradodecanoyl, n-C12:0) + Glycerol  (periplasm)
   Genes: WP_057642474.1 or WP_057645467.1 or WP_057649256.1

82. Cardiolipin hydrolase (periplasm, n-C12:0)
   Cardiolipin (tetradodecanoyl, n-C12:0) + H2O => H+ + 1,2-didodecanoyl-sn-glycerol 3-phosphate + Phosphatidylglycerol (didodecanoyl, n-C12:0)  (periplasm)

83. Phospholipase A2 (phosphatidate, n-C12:0) (periplasm), EC 3.1.1.4
   H2O + 1,2-didodecanoyl-sn-glycerol 3-phosphate => 1-dodecanoyl-sn-glycerol 3-phosphate + Dodecanoate (n-C12:0) + H+  (periplasm)
   Genes: WP_057645128.1

84. Lysophospholipase L1 (2-acylglycerophosphotidate, n-C12:0) (periplasm), EC 3.1.1.5
   1-dodecanoyl-sn-glycerol 3-phosphate + H2O => Dodecanoate (n-C12:0) + Glycerol 3-phosphate + H+  (periplasm)
   Genes: WP_081418270.1

85. Phospholipase A1 (phosphatidylglycerol, n-C12:0) (periplasm)
   H2O + Phosphatidylglycerol (didodecanoyl, n-C12:0) => 2-Acyl-sn-glycero-3-phosphoglycerol (n-C12:0) + Dodecanoate (n-C12:0) + H+  (periplasm)
   Genes: WP_057645128.1

86. Phospholipase A2 (phosphatidylglycerol, n-C12:0) (periplasm)
   H2O + Phosphatidylglycerol (didodecanoyl, n-C12:0) => 1-Acyl-sn-glycero-3-phosphoglycerol (n-C12:0) + Dodecanoate (n-C12:0) + H+  (periplasm)
   Genes: WP_057645128.1

87. Lysophospholipase L1 (2-acylglycerophosphoglycerol, n-C12:0) (periplasm)
   1-Acyl-sn-glycero-3-phosphoglycerol (n-C12:0) + H2O => Dodecanoate (n-C12:0) + Glycerophosphoglycerol + H+  (periplasm)
   Genes: WP_081418270.1

88. Glycerophosphodiester phosphodiesterase (Glycerophosphoglycerol), EC 3.1.4.46
   Glycerophosphoglycerol + H2O => Glycerol + Glycerol 3-phosphate + H+  (periplasm)

89. Cardiolipin synthase (periplasmic, n-C14:0)
   2 Phosphatidylglycerol (ditetradecanoyl, n-C14:0) <=> Cardiolipin (tetratetradecanoyl, n-C14:0) + Glycerol  (periplasm)
   Genes: WP_057642474.1 or WP_057645467.1 or WP_057649256.1

90. Cardiolipin hydrolase (periplasm, n-C14:0)
   Cardiolipin (tetratetradecanoyl, n-C14:0) + H2O => H+ + 1,2-ditetradecanoyl-sn-glycerol 3-phosphate + Phosphatidylglycerol (ditetradecanoyl, n-C14:0)  (periplasm)

91. Phosphatidate phosphatase (periplasmic, n-C14:0)
   H2O + 1,2-ditetradecanoyl-sn-glycerol 3-phosphate => 1,2-Diacyl-sn-glycerol (ditetradecanoyl, n-C14:0) + Phosphate  (periplasm)
   Genes: WP_057647223.1

92. Phospholipase A2 (phosphatidate, n-C14:0) (periplasm), EC 3.1.1.4
   H2O + 1,2-ditetradecanoyl-sn-glycerol 3-phosphate => 1-tetradecanoyl-sn-glycerol 3-phosphate + H+ + Tetradecanoate (n-C14:0)  (periplasm)
   Genes: WP_057645128.1

93. Lysophospholipase L1 (2-acylglycerophosphotidate, n-C14:0) (periplasm), EC 3.1.1.5
   1-tetradecanoyl-sn-glycerol 3-phosphate + H2O => Glycerol 3-phosphate + H+ + Tetradecanoate (n-C14:0)  (periplasm)
   Genes: WP_081418270.1

94. Phospholipase A1 (phosphatidylglycerol, n-C14:0) (periplasm)
   H2O + Phosphatidylglycerol (ditetradecanoyl, n-C14:0) => 2-Acyl-sn-glycero-3-phosphoglycerol (n-C14:0) + H+ + Tetradecanoate (n-C14:0)  (periplasm)
   Genes: WP_057645128.1

95. Phospholipase A2 (phosphatidylglycerol, n-C14:0) (periplasm)
   H2O + Phosphatidylglycerol (ditetradecanoyl, n-C14:0) => 1-Acyl-sn-glycero-3-phosphoglycerol (n-C14:0) + H+ + Tetradecanoate (n-C14:0)  (periplasm)
   Genes: WP_057645128.1

96. Lysophospholipase L1 (2-acylglycerophosphoglycerol, n-C14:0) (periplasm)
   1-Acyl-sn-glycero-3-phosphoglycerol (n-C14:0) + H2O => Glycerophosphoglycerol + H+ + Tetradecanoate (n-C14:0)  (periplasm)
   Genes: WP_081418270.1

97. Cardiolipin synthase (periplasmic, n-C14:1)
   2 Phosphatidylglycerol (ditetradec-7-enoyl, n-C14:1) <=> Cardiolipin (tetratetradec-7-enoyl, n-C14:1) + Glycerol  (periplasm)
   Genes: WP_057642474.1 or WP_057645467.1 or WP_057649256.1

98. Cardiolipin hydrolase (periplasm, n-C14:1)
   Cardiolipin (tetratetradec-7-enoyl, n-C14:1) + H2O => H+ + 1,2-ditetradec-7-enoyl-sn-glycerol 3-phosphate + Phosphatidylglycerol (ditetradec-7-enoyl, n-C14:1)  (periplasm)

99. Phosphatidate phosphatase (periplasmic, n-C14:1)
   H2O + 1,2-ditetradec-7-enoyl-sn-glycerol 3-phosphate => 1,2-Diacyl-sn-glycerol (ditetradec-7-enoyl, n-C14:1) + Phosphate  (periplasm)
   Genes: WP_057647223.1

100. Phospholipase A2 (phosphatidate, n-C14:1) (periplasm), EC 3.1.1.4
   H2O + 1,2-ditetradec-7-enoyl-sn-glycerol 3-phosphate => 1-tetradec-7-enoyl-sn-glycerol 3-phosphate + H+ + Tetradecenoate (n-C14:1)  (periplasm)
   Genes: WP_057645128.1

101. Lysophospholipase L1 (2-acylglycerophosphotidate, n-C14:1) (periplasm), EC 3.1.1.5
   1-tetradec-7-enoyl-sn-glycerol 3-phosphate + H2O => Glycerol 3-phosphate + H+ + Tetradecenoate (n-C14:1)  (periplasm)
   Genes: WP_081418270.1

102. Phospholipase A1 (phosphatidylglycerol, n-C14:1) (periplasm)
   H2O + Phosphatidylglycerol (ditetradec-7-enoyl, n-C14:1) => 2-Acyl-sn-glycero-3-phosphoglycerol (n-C14:1) + H+ + Tetradecenoate (n-C14:1)  (periplasm)
   Genes: WP_057645128.1

103. Phospholipase A2 (phosphatidylglycerol, n-C14:1) (periplasm)
   H2O + Phosphatidylglycerol (ditetradec-7-enoyl, n-C14:1) => 1-Acyl-sn-glycero-3-phosphoglycerol (n-C14:1) + H+ + Tetradecenoate (n-C14:1)  (periplasm)
   Genes: WP_057645128.1

104. Lysophospholipase L1 (2-acylglycerophosphoglycerol, n-C14:1) (periplasm)
   1-Acyl-sn-glycero-3-phosphoglycerol (n-C14:1) + H2O => Glycerophosphoglycerol + H+ + Tetradecenoate (n-C14:1)  (periplasm)
   Genes: WP_081418270.1

105. Cardiolipin synthase (periplasmic, n-C16:0)
   2 Phosphatidylglycerol (dihexadecanoyl, n-C16:0) <=> Cardiolipin (tetrahexadecanoyl, n-C16:0) + Glycerol  (periplasm)
   Genes: WP_057642474.1 or WP_057645467.1 or WP_057649256.1

106. Cardiolipin hydrolase (periplasm, n-C16:0)
   Cardiolipin (tetrahexadecanoyl, n-C16:0) + H2O => H+ + 1,2-dihexadecanoyl-sn-glycerol 3-phosphate + Phosphatidylglycerol (dihexadecanoyl, n-C16:0)  (periplasm)

107. Phospholipase A2 (phosphatidate, n-C16:0) (periplasm), EC 3.1.1.4
   H2O + 1,2-dihexadecanoyl-sn-glycerol 3-phosphate => 1-hexadecanoyl-sn-glycerol 3-phosphate + H+ + Hexadecanoate (n-C16:0)  (periplasm)
   Genes: WP_057645128.1

108. Lysophospholipase L1 (2-acylglycerophosphotidate, n-C16:0) (periplasm), EC 3.1.1.5
   1-hexadecanoyl-sn-glycerol 3-phosphate + H2O => Glycerol 3-phosphate + H+ + Hexadecanoate (n-C16:0)  (periplasm)
   Genes: WP_081418270.1

109. Phospholipase A1 (phosphatidylglycerol, n-C16:0) (periplasm)
   H2O + Phosphatidylglycerol (dihexadecanoyl, n-C16:0) => 2-Acyl-sn-glycero-3-phosphoglycerol (n-C16:0) + H+ + Hexadecanoate (n-C16:0)  (periplasm)
   Genes: WP_057645128.1

110. Phospholipase A2 (phosphatidylglycerol, n-C16:0) (periplasm)
   H2O + Phosphatidylglycerol (dihexadecanoyl, n-C16:0) => 1-Acyl-sn-glycero-3-phosphoglycerol (n-C16:0) + H+ + Hexadecanoate (n-C16:0)  (periplasm)
   Genes: WP_057645128.1

111. Lysophospholipase L1 (2-acylglycerophosphoglycerol, n-C16:0) (periplasm)
   1-Acyl-sn-glycero-3-phosphoglycerol (n-C16:0) + H2O => Glycerophosphoglycerol + H+ + Hexadecanoate (n-C16:0)  (periplasm)
   Genes: WP_081418270.1

112. Cardiolipin synthase (periplasmic, n-C16:1)
   2 Phosphatidylglycerol (dihexadec-9-enoyl, n-C16:1) <=> Cardiolipin (tetrahexadec-9-enoyl, n-C16:1) + Glycerol  (periplasm)
   Genes: WP_057642474.1 or WP_057645467.1 or WP_057649256.1

113. Cardiolipin hydrolase (periplasm, n-C16:1)
   Cardiolipin (tetrahexadec-9-enoyl, n-C16:1) + H2O => H+ + 1,2-dihexadec-9-enoyl-sn-glycerol 3-phosphate + Phosphatidylglycerol (dihexadec-9-enoyl, n-C16:1)  (periplasm)

114. Phospholipase A2 (phosphatidate, n-C16:1) (periplasm)
   H2O + 1,2-dihexadec-9-enoyl-sn-glycerol 3-phosphate => 1-hexadec-9-enoyl-sn-glycerol 3-phosphate + H+ + Hexadecenoate (n-C16:1)  (periplasm)
   Genes: WP_057645128.1

115. Lysophospholipase L1 (2-acylglycerophosphotidate, n-C16:1) (periplasm)
   1-hexadec-9-enoyl-sn-glycerol 3-phosphate + H2O => Glycerol 3-phosphate + H+ + Hexadecenoate (n-C16:1)  (periplasm)
   Genes: WP_081418270.1

116. Phospholipase A1 (phosphatidylglycerol, n-C16:1) (periplasm)
   H2O + Phosphatidylglycerol (dihexadec-9-enoyl, n-C16:1) => 2-Acyl-sn-glycero-3-phosphoglycerol (n-C16:1) + H+ + Hexadecenoate (n-C16:1)  (periplasm)
   Genes: WP_057645128.1

117. Phospholipase A2 (phosphatidylglycerol, n-C16:1) (periplasm)
   H2O + Phosphatidylglycerol (dihexadec-9-enoyl, n-C16:1) => 1-Acyl-sn-glycero-3-phosphoglycerol (n-C16:1) + H+ + Hexadecenoate (n-C16:1)  (periplasm)
   Genes: WP_057645128.1

118. Lysophospholipase L1 (2-acylglycerophosphoglycerol, n-C16:1) (periplasm)
   1-Acyl-sn-glycero-3-phosphoglycerol (n-C16:1) + H2O => Glycerophosphoglycerol + H+ + Hexadecenoate (n-C16:1)  (periplasm)
   Genes: WP_081418270.1

119. Cardiolipin synthase (periplasmic, n-C18:0)
   2 Phosphatidylglycerol (dioctadecanoyl, n-C18:0) <=> Cardiolipin (tetraoctadecanoyl, n-C18:0) + Glycerol  (periplasm)
   Genes: WP_057642474.1 or WP_057645467.1 or WP_057649256.1

120. Cardiolipin hydrolase (periplasm, n-C18:0)
   Cardiolipin (tetraoctadecanoyl, n-C18:0) + H2O => H+ + 1,2-dioctadecanoyl-sn-glycerol 3-phosphate + Phosphatidylglycerol (dioctadecanoyl, n-C18:0)  (periplasm)

121. Phospholipase A2 (phosphatidate, n-C18:0) (periplasm), EC 3.1.1.4
   H2O + 1,2-dioctadecanoyl-sn-glycerol 3-phosphate => 1-octadecanoyl-sn-glycerol 3-phosphate + H+ + Octadecanoate (n-C18:0)  (periplasm)
   Genes: WP_057645128.1

122. Lysophospholipase L1 (2-acylglycerophosphotidate, n-C18:0) (periplasm), EC 3.1.1.5
   1-octadecanoyl-sn-glycerol 3-phosphate + H2O => Glycerol 3-phosphate + H+ + Octadecanoate (n-C18:0)  (periplasm)
   Genes: WP_081418270.1

123. Phospholipase A1 (phosphatidylglycerol, n-C18:0) (periplasm)
   H2O + Phosphatidylglycerol (dioctadecanoyl, n-C18:0) => 2-Acyl-sn-glycero-3-phosphoglycerol (n-C18:0) + H+ + Octadecanoate (n-C18:0)  (periplasm)
   Genes: WP_057645128.1

124. Phospholipase A2 (phosphatidylglycerol, n-C18:0) (periplasm)
   H2O + Phosphatidylglycerol (dioctadecanoyl, n-C18:0) => 1-Acyl-sn-glycero-3-phosphoglycerol (n-C18:0) + H+ + Octadecanoate (n-C18:0)  (periplasm)
   Genes: WP_057645128.1

125. Lysophospholipase L1 (2-acylglycerophosphoglycerol, n-C18:0) (periplasm)
   1-Acyl-sn-glycero-3-phosphoglycerol (n-C18:0) + H2O => Glycerophosphoglycerol + H+ + Octadecanoate (n-C18:0)  (periplasm)
   Genes: WP_081418270.1

126. Cardiolipin synthase (periplasmic, n-C18:1)
   2 Phosphatidylglycerol (dioctadec-11-enoyl, n-C18:1) <=> Cardiolipin (tetraoctadec-11-enoyl, n-C18:1) + Glycerol  (periplasm)
   Genes: WP_057642474.1 or WP_057645467.1 or WP_057649256.1

127. Cardiolipin hydrolase (periplasm, n-C18:1)
   Cardiolipin (tetraoctadec-11-enoyl, n-C18:1) + H2O => H+ + 1,2-dioctadec-11-enoyl-sn-glycerol 3-phosphate + Phosphatidylglycerol (dioctadec-11-enoyl, n-C18:1)  (periplasm)

128. Phospholipase A2 (phosphatidate, n-C18:1) (periplasm)
   H2O + 1,2-dioctadec-11-enoyl-sn-glycerol 3-phosphate => 1-octadec-11-enoyl-sn-glycerol 3-phosphate + H+ + Octadecenoate (n-C18:1)  (periplasm)
   Genes: WP_057645128.1

129. Lysophospholipase L1 (2-acylglycerophosphotidate, n-C18:1) (periplasm)
   1-octadec-11-enoyl-sn-glycerol 3-phosphate + H2O => Glycerol 3-phosphate + H+ + Octadecenoate (n-C18:1)  (periplasm)
   Genes: WP_081418270.1

130. Phospholipase A1 (phosphatidylglycerol, n-C18:1) (periplasm)
   H2O + Phosphatidylglycerol (dioctadec-11-enoyl, n-C18:1) => 2-Acyl-sn-glycero-3-phosphoglycerol (n-C18:1) + H+ + Octadecenoate (n-C18:1)  (periplasm)
   Genes: WP_057645128.1

131. Phospholipase A2 (phosphatidylglycerol, n-C18:1) (periplasm)
   H2O + Phosphatidylglycerol (dioctadec-11-enoyl, n-C18:1) => 1-Acyl-sn-glycero-3-phosphoglycerol (n-C18:1) + H+ + Octadecenoate (n-C18:1)  (periplasm)
   Genes: WP_057645128.1

132. Lysophospholipase L1 (2-acylglycerophosphoglycerol, n-C18:1) (periplasm)
   1-Acyl-sn-glycero-3-phosphoglycerol (n-C18:1) + H2O => Glycerophosphoglycerol + H+ + Octadecenoate (n-C18:1)  (periplasm)
   Genes: WP_081418270.1

133. Phosphatidylglycerol phosphate phosphatase (periplasm, n-C14:0)
   H2O + Phosphatidylglycerophosphate (ditetradecanoyl, n-C14:0) => Phosphatidylglycerol (ditetradecanoyl, n-C14:0) + Phosphate  (periplasm)
   Genes: WP_057647223.1

134. Phosphatidylglycerol phosphate phosphatase (periplasm, n-C14:1)
   H2O + Phosphatidylglycerophosphate (ditetradec-7-enoyl, n-C14:1) => Phosphatidylglycerol (ditetradec-7-enoyl, n-C14:1) + Phosphate  (periplasm)
   Genes: WP_057647223.1

135. Phosphatidylglycerol phosphate phosphatase (periplasm, n-C16:0), EC 3.1.3.27
   H2O + Phosphatidylglycerophosphate (dihexadecanoyl, n-C16:0) => Phosphatidylglycerol (dihexadecanoyl, n-C16:0) + Phosphate  (periplasm)
   Genes: WP_057647223.1

136. Phosphatidylglycerol phosphate phosphatase (periplasm, n-C16:1), EC 3.1.3.27
   H2O + Phosphatidylglycerophosphate (dihexadec-9-enoyl, n-C16:1) => Phosphatidylglycerol (dihexadec-9-enoyl, n-C16:1) + Phosphate  (periplasm)
   Genes: WP_057647223.1

137. Phosphatidylglycerol phosphate phosphatase (periplasm, n-C18:0), EC 3.1.3.27
   H2O + Phosphatidylglycerophosphate (dioctadecanoyl, n-C18:0) => Phosphatidylglycerol (dioctadecanoyl, n-C18:0) + Phosphate  (periplasm)
   Genes: WP_057647223.1

138. Phosphatidylglycerol phosphate phosphatase (periplasm, n-C18:1), EC 3.1.3.27
   H2O + Phosphatidylglycerophosphate (dioctadec-11-enoyl, n-C18:1) => Phosphatidylglycerol (dioctadec-11-enoyl, n-C18:1) + Phosphate  (periplasm)
   Genes: WP_057647223.1

139. Phospholipase A1 (phosphatidylethanolamine, n-C12:0) (periplasm)
   H2O + Phosphatidylethanolamine (didodecanoyl, n-C12:0) => 2-Acyl-sn-glycero-3-phosphoethanolamine (n-C12:0) + Dodecanoate (n-C12:0) + H+  (periplasm)
   Genes: WP_057645128.1

140. Phospholipase A1 (phosphatidylethanolamine, n-C14:0) (periplasm)
   H2O + Phosphatidylethanolamine (ditetradecanoyl, n-C14:0) => 2-Acyl-sn-glycero-3-phosphoethanolamine (n-C14:0) + H+ + Tetradecanoate (n-C14:0)  (periplasm)
   Genes: WP_057645128.1

141. Phospholipase A1 (phosphatidylethanolamine, n-C14:1) (periplasm)
   H2O + Phosphatidylethanolamine (ditetradec-7-enoyl, n-C14:1) => 2-Acyl-sn-glycero-3-phosphoethanolamine (n-C14:1) + H+ + Tetradecenoate (n-C14:1)  (periplasm)
   Genes: WP_057645128.1

142. Phospholipase A1 (phosphatidylethanolamine, n-C16:0) (periplasm), EC 3.1.1.32
   H2O + Phosphatidylethanolamine (dihexadecanoyl, n-C16:0) => 2-Acyl-sn-glycero-3-phosphoethanolamine (n-C16:0) + H+ + Hexadecanoate (n-C16:0)  (periplasm)
   Genes: WP_057645128.1

143. Phospholipase A1 (phosphatidylethanolamine, n-C16:1) (periplasm)
   H2O + Phosphatidylethanolamine (dihexadec-9enoyl, n-C16:1) => 2-Acyl-sn-glycero-3-phosphoethanolamine (n-C16:1) + H+ + Hexadecenoate (n-C16:1)  (periplasm)
   Genes: WP_057645128.1

144. Phospholipase A1 (phosphatidylethanolamine, n-C18:0) (periplasm), EC 3.1.1.32
   H2O + Phosphatidylethanolamine (dioctadecanoyl, n-C18:0) => 2-Acyl-sn-glycero-3-phosphoethanolamine (n-C18:0) + H+ + Octadecanoate (n-C18:0)  (periplasm)
   Genes: WP_057645128.1

145. Phospholipase A1 (phosphatidylethanolamine, n-C18:1) (periplasm)
   H2O + Phosphatidylethanolamine (dioctadec-11-enoyl, n-C18:1) => 2-Acyl-sn-glycero-3-phosphoethanolamine (n-C18:1) + H+ + Octadecenoate (n-C18:1)  (periplasm)
   Genes: WP_057645128.1

146. Phospholipase A2 (phosphatidylethanolamine, n-C12:0) (periplasm)
   H2O + Phosphatidylethanolamine (didodecanoyl, n-C12:0) => 1-Acyl-sn-glycero-3-phosphoethanolamine (n-C12:0) + Dodecanoate (n-C12:0) + H+  (periplasm)
   Genes: WP_057645128.1

147. Lysophospholipase L1 (2-acylglycerophosphoethanolamine, n-C12:0) (periplasm)
   1-Acyl-sn-glycero-3-phosphoethanolamine (n-C12:0) + H2O => Dodecanoate (n-C12:0) + Sn-Glycero-3-phosphoethanolamine + H+  (periplasm)
   Genes: WP_081418270.1

148. Phospholipase A2 (phosphatidylethanolamine, n-C14:0) (periplasm)
   H2O + Phosphatidylethanolamine (ditetradecanoyl, n-C14:0) => 1-Acyl-sn-glycero-3-phosphoethanolamine (n-C14:0) + H+ + Tetradecanoate (n-C14:0)  (periplasm)
   Genes: WP_057645128.1

149. Lysophospholipase L1 (2-acylglycerophosphoethanolamine, n-C14:0) (periplasm)
   1-Acyl-sn-glycero-3-phosphoethanolamine (n-C14:0) + H2O => Sn-Glycero-3-phosphoethanolamine + H+ + Tetradecanoate (n-C14:0)  (periplasm)
   Genes: WP_081418270.1

150. Phospholipase A2 (phosphatidylethanolamine, n-C14:1) (periplasm)
   H2O + Phosphatidylethanolamine (ditetradec-7-enoyl, n-C14:1) => 1-Acyl-sn-glycero-3-phosphoethanolamine (n-C14:1) + H+ + Tetradecenoate (n-C14:1)  (periplasm)
   Genes: WP_057645128.1

151. Lysophospholipase L1 (2-acylglycerophosphoethanolamine, n-C14:1) (periplasm)
   1-Acyl-sn-glycero-3-phosphoethanolamine (n-C14:1) + H2O => Sn-Glycero-3-phosphoethanolamine + H+ + Tetradecenoate (n-C14:1)  (periplasm)
   Genes: WP_081418270.1

152. Phospholipase A2 (phosphatidylethanolamine, n-C16:0) (periplasm)
   H2O + Phosphatidylethanolamine (dihexadecanoyl, n-C16:0) => 1-Acyl-sn-glycero-3-phosphoethanolamine (n-C16:0) + H+ + Hexadecanoate (n-C16:0)  (periplasm)
   Genes: WP_057645128.1

153. Lysophospholipase L1 (2-acylglycerophosphoethanolamine, n-C16:0) (periplasm)
   1-Acyl-sn-glycero-3-phosphoethanolamine (n-C16:0) + H2O => Sn-Glycero-3-phosphoethanolamine + H+ + Hexadecanoate (n-C16:0)  (periplasm)
   Genes: WP_081418270.1

154. Phospholipase A2 (phosphatidylethanolamine, n-C16:1) (periplasm)
   H2O + Phosphatidylethanolamine (dihexadec-9enoyl, n-C16:1) => 1-Acyl-sn-glycero-3-phosphoethanolamine (n-C16:1) + H+ + Hexadecenoate (n-C16:1)  (periplasm)
   Genes: WP_057645128.1

155. Lysophospholipase L1 (2-acylglycerophosphoethanolamine, n-C16:1) (periplasm)
   1-Acyl-sn-glycero-3-phosphoethanolamine (n-C16:1) + H2O => Sn-Glycero-3-phosphoethanolamine + H+ + Hexadecenoate (n-C16:1)  (periplasm)
   Genes: WP_081418270.1

156. Phospholipase A2 (phosphatidylethanolamine, n-C18:0) (periplasm)
   H2O + Phosphatidylethanolamine (dioctadecanoyl, n-C18:0) => 1-Acyl-sn-glycero-3-phosphoethanolamine (n-C18:0) + H+ + Octadecanoate (n-C18:0)  (periplasm)
   Genes: WP_057645128.1

157. Lysophospholipase L1 (2-acylglycerophosphoethanolamine, n-C18:0) (periplasm)
   1-Acyl-sn-glycero-3-phosphoethanolamine (n-C18:0) + H2O => Sn-Glycero-3-phosphoethanolamine + H+ + Octadecanoate (n-C18:0)  (periplasm)
   Genes: WP_081418270.1

158. Phospholipase A2 (phosphatidylethanolamine, n-C18:1) (periplasm)
   H2O + Phosphatidylethanolamine (dioctadec-11-enoyl, n-C18:1) => 1-Acyl-sn-glycero-3-phosphoethanolamine (n-C18:1) + H+ + Octadecenoate (n-C18:1)  (periplasm)
   Genes: WP_057645128.1

159. Lysophospholipase L1 (2-acylglycerophosphoethanolamine, n-C18:1) (periplasm)
   1-Acyl-sn-glycero-3-phosphoethanolamine (n-C18:1) + H2O => Sn-Glycero-3-phosphoethanolamine + H+ + Octadecenoate (n-C18:1)  (periplasm)
   Genes: WP_081418270.1

160. Sulfite reductase
   5 H+ + 3 NADH + Sulfite => 3 H2O + Hydrogen sulfide + 3 NAD+  (cytosol)

Genes: WP_057649134.1, WP_057645435.1, WP_057642474.1, WP_057645467.1, WP_057649256.1, WP_057649408.1, WP_057649315.1, WP_057645639.1, WP_057644063.1, WP_081418270.1, WP_057647223.1, WP_081418093.1, WP_057643501.1, WP_057645128.1, WP_057646126.1, WP_057646276.1